GA12 biosynthesis

Organism: Lolium perenne
Source: Plant Reactome R-LPR-1119557; GO: gibberellin 12 biosynthetic process (GO:0033470)

Inferred computationally, by protein orthology, from the curated rice pathway; names of forms and residue numbers follow that pathway's proteins.

Parent pathway: Hormone signaling, transport, and metabolism

Steps in order:

Step 1. Ent-kaurene oxidase
Reaction: ent-kaur-16-ene + O2 + NADPH + H+ → H2O + NADP+ + ent-kaur-16-en-19-ol
Location: cytosol
Where:
  ent-kaur-16-ene = ent-kaurene
Next: step 2

Step 2. ent-kaur-16-en-19-ol+NADPH+H++O2->ent-kaur-16-en-19-al+NADP++H2O
Reaction: ent-kaur-16-en-19-ol + NADPH + H+ + O2 → ent-kaur-16-en-19-al + NADP+ + H2O
Location: cytosol
Next: step 3

Step 3. ent-kaur-16-en-19-al+NADPH+H++O2->ent-kaurenoate+NADP++H2O
Reaction: ent-kaur-16-en-19-al + NADPH + H+ + O2 → ent-kaurenoate + NADP+ + H2O
Location: cytosol
Catalyst: Ent-kaurene oxidase [endoplasmic reticulum membrane], ent-kaurene oxidase activity (EC 1.14.14.86)
Where:
  ent-kaurenoate = ent-kaur-16-en-19-oic acid
  Ent-kaurene oxidase = any of Homologues of ent-kaurene oxidase
  Homologues of ent-kaurene oxidase = any of KYUSg_chr7.11886, LOC127313239, KYUSg_chr7.11879
Next: step 4

Step 4. Ent-kaurenoic acid oxidase
Reaction: ent-kaurenoate + O2 + NADPH + H+ → ent-7-alpha-hydroxykaurenoate + H2O + NADP+
Location: cytosol
Catalyst: LOC127311641, ent-kaurenoic acid monooxygenase activity (EC 1.14.14.107)
Where:
  ent-7-alpha-hydroxykaurenoate = ent-7alpha-hydroxykaur-16-en-19-oic acid
Next: step 5

Step 5. ent-7-alpha-hydroxykaurenoate+NADPH+H++O2->GA12-aldehyde+NADP++H2O
Reaction: ent-7-alpha-hydroxykaurenoate + NADPH + H+ + O2 → GA12-aldehyde + NADP+ + H2O
Location: cytosol
Catalyst: LOC127311641, obsolete ent-7-alpha-hydroxykaurenoate oxidase activity
Where:
  GA12-aldehyde = gibberellin A12 aldehyde
Next: step 6

Step 6. GA12-aldehyde+NADPH+O2->GA12+NADP++H2O
Reaction: GA12-aldehyde + NADPH + H+ + O2 → GA12 + NADP+ + H2O
Location: cytosol
Catalyst: LOC127311641, obsolete gibberellin 12-aldehyde oxidase activity
Where:
  GA12 = gibberellin A12

Participating genes (4): KYUSg_chr7.11879, KYUSg_chr7.11886, LOC127311641, LOC127313239